Unassigned in Enterococcus sp C1
Subsystem of AGORA2 Enterococcus sp C1, a genome-scale metabolic model of Enterococcus sp C1, version 2.01. It holds 4 reactions and 5 genes.

- proton + Oxaloacetate → Carbon dioxide + Pyruvate in the cytosol. Oxaloacetate Decarboxylase (EC 1.1.1.38, 1.1.1.40, 4.1.1.-, 4.1.1.3), encoded by YS9_RS15715 or YS9_RS15750 or YS9_RS15745.
- ATP + D-glycerate → 3-Phospho-D-glycerate + ADP + proton in the cytosol. ATP:(R)-Glycerate 3-Phosphotransferase Ec:2.7.1.31, encoded by YS9_RS06045.
- Isocitrate + Nicotinamide adenine dinucleotide phosphate ⇌ oxalatosuccinate(3-) + proton + Nicotinamide adenine dinucleotide phosphate - reduced in the cytosol. Isocitrate:NADP+ Oxidoreductase (Decarboxylating) Ec:1.1.1.42, encoded by YS9_RS00900.
- oxalatosuccinate(3-) + proton → 2-Oxoglutarate + Carbon dioxide in the cytosol. Oxalosuccinate:NADP+ Oxidoreductase (Decarboxylating) Ec:1.1.1.42, encoded by YS9_RS00900.

Genes: YS9_RS15715, YS9_RS15750, YS9_RS15745, YS9_RS00900, YS9_RS06045